Protoporphyrin-IX biosynthesis in Yeosuana aromativorans

Class: Porphyrin-containing compound metabolism. Proteins placed by automatic annotation (unreviewed entries).

Sub-pathway: 5-aminolevulinate from L-glutamyl-tRNA(Glu)
Step 1 of 2: glutamyl-tRNA reductase (EC 1.2.1.70). Genes: hemA (GCM10007962_26910, A0A8J3BS19), hemA (GCM10007962_15920, A0A8J3FFW5)
  (S)-4-amino-5-oxopentanoate + tRNA(Glu) + NADP(+) = L-glutamyl-tRNA(Glu) + NADPH + H(+) [RHEA:12344]
Step 2 of 2: glutamate-1-semialdehyde 2,1-aminomutase (EC 5.4.3.8). Genes: hemL (GCM10007962_00140, A0A8J3BK91)
  (S)-4-amino-5-oxopentanoate = 5-aminolevulinate [RHEA:14265]

Sub-pathway: coproporphyrinogen-III from 5-aminolevulinate
Step 1 of 4: porphobilinogen synthase (EC 4.2.1.24). Genes: hemB (GCM10007962_26850, A0A8J3FIU7)
  2 5-aminolevulinate = porphobilinogen + 2 H2O + H(+) [RHEA:24064]
Step 4 of 4: uroporphyrinogen decarboxylase (EC 4.1.1.37). Genes: hemE (GCM10007962_26890, A0A8J3BLK8)
  uroporphyrinogen III + 4 H(+) = coproporphyrinogen III + 4 CO2 [RHEA:19865]

Sub-pathway: protoporphyrinogen-IX from coproporphyrinogen-III (AdoMet route)
Step 1 of 1: coproporphyrinogen dehydrogenase (EC 1.3.98.3). Genes: hemN (GCM10007962_12870, A0A8J3FH83)
  coproporphyrinogen III + 2 S-adenosyl-L-methionine = protoporphyrinogen IX + 2 5'-deoxyadenosine + 2 L-methionine + 2 CO2 [RHEA:15425]

Sub-pathway: protoporphyrin-IX from protoporphyrinogen-IX
Step 1 of 1. Genes: GCM10007962_26960 (A0A8J3FL03)
  protoporphyrinogen IX + 3 A = protoporphyrin IX + 3 AH2 [RHEA:62000]
Step 1 of 1: protoporphyrinogen IX dehydrogenase (quinone) (EC 1.3.5.3). Genes: hemG (GCM10007962_19650, A0A8J3BK77)
  protoporphyrinogen IX + 3 a ubiquinone = protoporphyrin IX + 3 a ubiquinol [RHEA:63936]
  protoporphyrinogen IX + 3 a menaquinone = protoporphyrin IX + 3 a menaquinol [RHEA:27409]
  protoporphyrinogen IX + 3 a quinone = protoporphyrin IX + 3 a quinol [RHEA:65032]
